1,4-dihydroxy-2-naphthoate biosynthesis in Kluyvera genomosp. 2

Class: Quinol/quinone metabolism. Proteins placed by automatic annotation (unreviewed entries).

Sub-pathway: 1,4-dihydroxy-2-naphthoate from chorismate
Step 1 of 7: isochorismate synthase (EC 5.4.4.2). Genes: menF (C8256_01800, A0A2T2Y888)
  chorismate = isochorismate [RHEA:18985]
Step 2 of 7: 2-succinyl-5-enolpyruvyl-6-hydroxy-3-cyclohexene-1-carboxylic-acid synthase (EC 2.2.1.9). Genes: menD (C8256_01805, A0A2T2Y890)
  isochorismate + 2-oxoglutarate + H(+) = 5-enolpyruvoyl-6-hydroxy-2-succinyl-cyclohex-3-ene-1-carboxylate + CO2 [RHEA:25593]
Step 3 of 7: 2-succinyl-6-hydroxy-2,4-cyclohexadiene-1-carboxylate synthase (EC 4.2.99.20). Genes: menH (C8256_01810, A0A2T2Y896)
  5-enolpyruvoyl-6-hydroxy-2-succinyl-cyclohex-3-ene-1-carboxylate = (1R,6R)-6-hydroxy-2-succinyl-cyclohexa-2,4-diene-1-carboxylate + pyruvate [RHEA:25597]
Step 4 of 7: o-succinylbenzoate synthase (EC 4.2.1.113). Genes: menC (C8256_01820, A0A2T2Y884)
  (1R,6R)-6-hydroxy-2-succinyl-cyclohexa-2,4-diene-1-carboxylate = 2-succinylbenzoate + H2O [RHEA:10196]
Step 6 of 7: 1,4-dihydroxy-2-naphthoyl-CoA synthase (EC 4.1.3.36). Genes: menB (C8256_01815, A0A2T2Y883)
  2-succinylbenzoyl-CoA + H(+) = 1,4-dihydroxy-2-naphthoyl-CoA + H2O [RHEA:26562]
Step 7 of 7: 1,4-dihydroxy-2-naphthoyl-CoA hydrolase (EC 3.1.2.28). Genes: menI (C8256_18185, A0A2T2XYW2)
  1,4-dihydroxy-2-naphthoyl-CoA + H2O = 1,4-dihydroxy-2-naphthoate + CoA + H(+) [RHEA:26309]
